Protein sumoylation in Byssothecium circinans

Class: Protein modification. Proteins placed by automatic annotation (unreviewed entries).

Other members. Genes: CC80DRAFT_551615 (A0A6A5TKN8), CC80DRAFT_46995 (A0A6A5TZQ5), CC80DRAFT_413523 (A0A6A5U5E0)
